# Mismatch repair - Photobacterium damselae subsp. damselae
KEGG pathway pds03430
Organism: Photobacterium damselae subsp. damselae (Prokaryotes > Bacteria > other Gammaproteobacteria > Photobacterium)
Derived from the reference map by orthology, which does not show that the pathway is active here.
Class: Genetic Information Processing > Replication and repair

Genes
- CAY62_11595: DNA mismatch repair protein MutS [K03555]
- CAY62_00870: DNA mismatch repair protein MutL [K03572]
- CAY62_01915: DNA mismatch repair endonuclease MutH [K03573]
- CAY62_04955: DNA helicase UvrD [K03657; EC 5.6.2.4]
- CAY62_14805: DNA helicase II [K03657; EC 5.6.2.4]
- CAY62_06860: exodeoxyribonuclease I [K01141; EC 3.1.11.1]
- CAY62_02935: exodeoxyribonuclease VII large subunit [K03601; EC 3.1.11.6]
- CAY62_03075: exodeoxyribonuclease VII small subunit [K03602; EC 3.1.11.6]
- CAY62_01895: single-stranded-DNA-specific exonuclease RecJ [K07462; EC 3.1.-.-]
- CAY62_12675: ssDNA-binding protein [K03111]
- CAY62_20515: hypothetical protein [K03111]
- CAY62_11025: DNA polymerase III subunit alpha [K02337; EC 2.7.7.7]
- CAY62_14165: DNA polymerase III subunit beta [K02338; EC 2.7.7.7]
- CAY62_03975: DNA polymerase III subunit gamma/tau [K02343; EC 2.7.7.7]
- CAY62_10670: DNA polymerase III subunit delta [K02340; EC 2.7.7.7]
- CAY62_08910: DNA polymerase III subunit delta' [K02341; EC 2.7.7.7]
- CAY62_00055: hypothetical protein [K02342; EC 2.7.7.7]
- CAY62_08660: DNA polymerase III subunit epsilon [K02342; EC 2.7.7.7]
- CAY62_10845: DNA polymerase III subunit epsilon [K02342; EC 2.7.7.7]
- CAY62_19305: DNA polymerase III subunit epsilon [K02342; EC 2.7.7.7]
- CAY62_01545: DNA polymerase III subunit chi [K02339; EC 2.7.7.7]
- CAY62_02160: DNA polymerase III subunit psi [K02344; EC 2.7.7.7]
- ligA (CAY62_03355): DNA ligase (NAD(+)) LigA [K01972; EC 6.5.1.2]
- CAY62_13125: DNA adenine methylase [K06223; EC 2.1.1.72]
